# Biotinidase Deficiency (SMP0120680, PW121936)

Organism: Rattus norvegicus
Category: Metabolite Pathway / Disease
Propagated by homology from SMP0000174

## Description
Biotinidase deficiency (Multiple carboxylase deficiency) is an autosomal recessive disease caused by a mutation in the BTD gene which codes for biotinidase. A deficiency in this enzyme results in accumulation of ammonia and ketone bodies in blood; 3-hydroxyisovaleric acid in plasma, spinal fluid, and urine; hydroxypropionic acid, 2-hydroxybutyric acid, 3-Hydroxybutyric acid, and citric acid in spinal fluid; and 3-methylcrotonylglycine, hydroxypropionic acid, and L and D-lactic acid in urine. Symptoms, which can present from birth into adulthood include hypotonia, ketosis, hyperammonemia, motor retardation, coma, and seborrhoic skin rash. Treatment includes biotin.

## Proteins
Biotin-Carboxyl Carrying Protein (ACACB, O00763); Holocarboxylase synthetase (Hlcs, D4AA38); RCG42279 (Spcs1, D3ZFK5); Biotinidase (Btd, Q5FVF9)

## Metabolites
Adenosine triphosphate; Biocytin; Biotin; Biotinyl-5'-AMP; L-Lysine; Pyrophosphate; Water

## Steps
1. Transport: Biocytin [Cytoplasm] => Biocytin [Extracellular Space]
2. Biocytin + Water => Biotin + L-Lysine; catalysed by Biotinidase (Btd); EC 3.5.1.12; in Extracellular Space
3. Transport: Biotin [Extracellular Space] => Biotin [Cytoplasm]
4. Biotin + Adenosine triphosphate => Biotinyl-5'-AMP + Pyrophosphate; catalysed by Holocarboxylase synthetase (Hlcs); in Cytoplasm
5. Biotinyl-5'-AMP => Biotin-Carboxyl Carrying Protein (ACACB); catalysed by Holocarboxylase synthetase (Hlcs); in Cytoplasm
6. Biotin-Carboxyl Carrying Protein (ACACB) => Biocytin; catalysed by RCG42279 (Spcs1); EC 3.4.-.-; in Endoplasmic Reticulum

## Linked pathways
Lysine Degradation (SMP0000037) via L-Lysine

## References
PMID 20301497, PMID 22579707, PMID 15057822, PMID 15489334, PMID 15632090